A KEGG organism pathway
Organism: Stutzerimonas kunmingensis (Prokaryotes > Bacteria > other Gammaproteobacteria > Stutzerimonas)
Derived from the reference map by orthology, which does not show that the pathway is active here.

## Genes
- LW136_08340: MBOAT family protein [K19294]
- LW136_13955: undecaprenyl-phosphate glucose phosphotransferase [K20997]
- cysE (LW136_05980): serine O-acetyltransferase [K00640; EC 2.3.1.30]
- cysE (LW136_06070): serine O-acetyltransferase [K00640; EC 2.3.1.30]

Name of this pathway: Exopolysaccharide biosynthesis - Stutzerimonas kunmingensis
KEGG pathway pkg00543
Class: Metabolism > Glycan biosynthesis and metabolism

Extracellular polysaccharides or exopolysaccharides (EPS) are diverse macromolecules synthesized by microorganisms and secreted into the surrounding environment. Major parts of biofilms for bacterial communities are formed by exopolysaccharides, such as colonic acid, alginate, Psl polysaccharide, poly-N-acetyl-glucosamine and vibrio polysaccharide. Other examples of EPSs include amylovoran and stewartan in plant-pathogenic bacteria, as well as industrially used xanthan.
